One subsystem of EMBL GEMs Lysinibacillus manganicus DSM 26584, a genome-scale metabolic model of Lysinibacillus manganicus DSM 26584: 17 reactions and 20 genes.
The model file names no subsystems; reactions are grouped by the subsystem or pathway that their identifiers have in BiGG, VMH, KEGG or MetaCyc, so a group may be only a fragment of its pathway.

reaction | equation | compartment | EC | gene rule | PMID
Alcohol dehydrogenase (ethanol, NADP) | Ethanol + NADP+ ⇌ Acetaldehyde + H+ + NADPH | cytosol | 1.1.1.1, 1.1.1.184, 1.1.1.2 | WP_036187793.1 | -
Enolase | D-Glycerate 2-phosphate ⇌ H2O + Phosphoenolpyruvate | cytosol | 4.2.1.11 | WP_036182862.1 | -
Pyruvate kinase | ADP + H+ + Phosphoenolpyruvate → ATP + Pyruvate | cytosol | 2.7.1.40 | WP_036188131.1 | -
Pyruvate dehydrogenase | CoA + NAD+ + Pyruvate → Acetyl-CoA + CO2 + NADH | cytosol | 2.3.1.12 | (WP_036181893.1 and WP_036181895.1 and WP_036181897.1) or (WP_036181893.1 and WP_036181895.1 and WP_036181897.1 and WP_036181900.1) | -
Phosphoenolpyruvate synthase | ATP + H2O + Pyruvate → AMP + 2 H+ + Phosphoenolpyruvate + Phosphate | cytosol | 2.7.9.2 | WP_036188382.1 | -
Glycine-cleavage complex | NAD+ + Dihydrolipolprotein → H+ + NADH + Lipoylprotein | cytosol | 1.8.1.4 | WP_036181893.1 | -
Glucose-6-phosphate isomerase | D-Glucose 6-phosphate ⇌ D-Fructose 6-phosphate | cytosol | 5.3.1.9 | WP_052123941.1 | -
Phosphofructokinase | ATP + D-Fructose 6-phosphate → ADP + D-Fructose 1,6-bisphosphate + H+ | cytosol | 2.7.1.11 | WP_036188133.1 | -
Fructose-bisphosphate aldolase | D-Fructose 1,6-bisphosphate ⇌ Dihydroxyacetone phosphate + Glyceraldehyde 3-phosphate | cytosol | 4.1.2.13 | WP_036182342.1 | -
Triose-phosphate isomerase | Dihydroxyacetone phosphate ⇌ Glyceraldehyde 3-phosphate | cytosol | 5.3.1.1 | WP_036182858.1 | -
Glyceraldehyde-3-phosphate dehydrogenase | Glyceraldehyde 3-phosphate + NAD+ + Phosphate ⇌ 3-Phospho-D-glyceroyl phosphate + H+ + NADH | cytosol | 1.2.1.59 | WP_036182854.1 | -
Glyceraldehyde-3-phosphate dehydrogenase (NAD(P)+) (phosphorylating) | 3-Phospho-D-glyceroyl phosphate + H+ + NADPH → Glyceraldehyde 3-phosphate + NADP+ + Phosphate | cytosol | 1.2.1.59 | WP_036190628.1 | -
Fructose-bisphosphatase | D-Fructose 1,6-bisphosphate + H2O → D-Fructose 6-phosphate + Phosphate | cytosol | 3.1.3.11 | WP_036182336.1 | -
Phosphoglycerate mutase | D-Glycerate 2-phosphate ⇌ 3-Phospho-D-glycerate | cytosol | 5.4.2.12 | WP_036182860.1 or WP_036186168.1 or WP_081976123.1 | -
Glycogen phosphorylase | Glycogen + Phosphate → D-Glucose 1-phosphate | cytosol | - | - | -
Glucose-1-phosphate adenylyltransferase | ATP + D-Glucose 1-phosphate + H+ → ADPglucose + Diphosphate | cytosol | 2.7.7.27 | WP_036182069.1 | -
Glycogen synthase (ADPGlc) | ADPglucose → ADP + Glycogen + H+ | cytosol | 2.4.1.21 | WP_036183726.1 | -

Subsystem: Glycolysis / Gluconeogenesis